Organism: Sinomonas atrocyanea. Proteins placed by automatic annotation (unreviewed entries).

Other members. Genes: prcB (SA2016_2037, A0A126ZZU1), pup (SA2016_2036, A0A126ZZU5), prcA (SA2016_2038, A0A127A1E5), pafA (SA2016_2039, A0A127A508)

Pathway: proteasomal Pup-dependent pathway (protein degradation) in Sinomonas atrocyanea.
